A KEGG organism pathway
Organism: Brucella pinnipedialis B2/94 (Prokaryotes > Bacteria > Alphaproteobacteria > Brucella)
Projected from a reference pathway through KEGG orthologs, so not all of it need apply to this organism.

## Reactions
* Succinate + Quinone => Fumarate + Hydroquinone. Quinone + Succinate <=> Hydroquinone + Fumarate (R02164, EC 1.3.5.1). Catalysed by succinate dehydrogenase flavoprotein subunit: sdhA (BPI_I1961); succinate dehydrogenase iron-sulfur subunit: sdhB (BPI_I1960); succinate dehydrogenase cytochrome b subunit: sdhC (BPI_I1963); succinate dehydrogenase membrane anchor subunit: sdhD (BPI_I1962).
* Ubiquinone + NADH + H+ => Ubiquinol + NAD+. Ubiquinone + NADH + H+ + 4 H+ <=> Ubiquinol + NAD+ + 4 H+ (R11945, EC 7.1.1.2). Catalysed by NADH-quinone oxidoreductase subunit A: nuoA (BPI_I842); NADH-quinone oxidoreductase subunit B: nuoB (BPI_I843); NADH-quinone oxidoreductase subunit C: nuoC (BPI_I844); NADH-quinone oxidoreductase subunit D: nuoD (BPI_I845); NADH-quinone oxidoreductase subunit E: nuoE (BPI_I846); NADH-quinone oxidoreductase subunit F: nuoF (BPI_I847); NADH-quinone oxidoreductase subunit G: nuoG (BPI_I848); NADH-quinone oxidoreductase subunit H: nuoH (BPI_I849); NADH-quinone oxidoreductase subunit I: nuoI (BPI_I850); NADH-quinone oxidoreductase subunit J: nuoJ (BPI_I851); NADH-quinone oxidoreductase subunit K: nuoK (BPI_I852); NADH-quinone oxidoreductase subunit L: nuoL (BPI_I853); NADH-quinone oxidoreductase subunit M: nuoM (BPI_I854); NADH-quinone oxidoreductase subunit N: nuoN (BPI_I855).

## Other genes on the map
* BPI_II463: NADH dehydrogenase [K03885; EC 1.6.5.9]
* petA (BPI_I1597): ubiquinol-cytochrome c reductase, iron-sulfur subunit [K00411; EC 7.1.1.8]
* petB (BPI_I1596): ubiquinol-cytochrome c reductase, cytochrome b subunit [K00412]
* petC (BPI_I1595): putative ubiquinol-cytochrome c reductase, cytochrome c1 subunit [K00413]
* cyoD (BPI_I46): cytochrome o ubiquinol oxidase operon protein CyoD [K02300]
* coxC (BPI_I501): cytochrome c oxidase, subunit III [K02276; EC 7.1.1.9]
* coxA (BPI_I497): cytochrome c oxidase, subunit I [K02274; EC 7.1.1.9]
* coxB (BPI_I496): cytochrome c oxidase, subunit II [K02275; EC 7.1.1.9]
* ctaG (BPI_I500): cytochrome c oxidase assembly protein [K02258]
* BPI_I826: putative cytochrome c oxidase assembly protein [K02259; EC 1.17.99.9]
* ccoN (BPI_I397): CcoN, cytochrome c oxidase, cbb3-type, subunit I [K00404; EC 7.1.1.9]
* ccoO (BPI_I396): cytochrome c oxidase, cbb3-type, subunit II [K00405]
* ccoQ (BPI_I395): cytochrome c oxidase, cbb3-type, CcoQ subunit [K00407]
* ccoP (BPI_I394): cytochrome c oxidase, cbb3-type, subunit III [K00406]
* cyoC (BPI_I45): cytochrome o ubiquinol oxidase, subunit III [K02299]
* cyoB (BPI_I44): cytochrome o ubiquinol oxidase, subunit I [K02298; EC 7.1.1.3]
* cyoA (BPI_I43): cytochrome o ubiquinol oxidase, subunit II [K02297; EC 7.1.1.3]
* cydA (BPI_II492): cytochrome d ubiquinol oxidase, subunit I [K00425; EC 7.1.1.7]
* cydB (BPI_II493): cytochrome d ubiquinol oxidase, subunit II [K00426; EC 7.1.1.7]
* ybgT (BPI_II494): cyd operon protein YbgT [K00424; EC 7.1.1.7]
* BPI_I40: cytochrome c, membrane-bound [K08738]
* cycA (BPI_II172): cytochrome c2 [K08738]
* atpA (BPI_I1857): F0F1 ATP synthase, alpha subunit [K02111; EC 7.1.2.2, 7.2.2.1]
* atpD (BPI_I1855): F0F1 ATP synthase, beta subunit [K02112; EC 7.1.2.2, 7.2.2.1]
* atpG (BPI_I1856): F0F1 ATP synthase, gamma subunit [K02115]
* atpH (BPI_I1858): F0F1 ATP synthase, delta subunit [K02113]
* atpC (BPI_I1854): F0F1 ATP synthase, epsilon subunit [K02114]
* atpB (BPI_I415): F0F1 ATP synthase, subunit A [K02108]
* BPI_I417: F0F1 ATP synthase, subunit B' [K02109]
* atpF (BPI_I418): F0F1 ATP synthase, subunit B [K02109]
* atpE (BPI_I416): F0F1 ATP synthase, subunit C [K02110]
* ppa (BPI_I2054): inorganic pyrophosphatase [K01507; EC 3.6.1.1]
* ppk (BPI_I785): polyphosphate kinase [K00937; EC 2.7.4.1]
* BPI_I332: hypothetical protein [K22468; EC 2.7.4.34]

## Compounds on the reference map, across all species
H2O; ATP; NAD+; NADH; Oxygen; ADP; Orthophosphate; Diphosphate; Succinate; H+; Fumarate; Triphosphate

The pathway described above: Oxidative phosphorylation - Brucella pinnipedialis B2/94
KEGG pathway bpp00190
Class: Metabolism > Energy metabolism

## Modules complete in this genome
* Cytochrome c oxidase, cbb3-type (M00156)
* Cytochrome bd ubiquinol oxidase (M00153)
* NADH:quinone oxidoreductase, prokaryotes (M00144)
* Succinate dehydrogenase, prokaryotes (M00149)
* Cytochrome bc1 complex respiratory unit (M00151)
* Cytochrome c oxidase, prokaryotes (M00155)
* Cytochrome o ubiquinol oxidase (M00417)
* F-type ATPase, prokaryotes and chloroplasts (M00157)
